MapMan bin: Chromatin organisation > post-translational histone modification > histone lysine methylation > class-II histone methyltransferase (ASH)
Species: Digitaria exilis
Database: MapMan bin assignment (PLAZA 5.0)
Identifier: 12.3.3.3
Parent bin: Chromatin organisation > post-translational histone modification > histone lysine methylation

Genes assigned to this bin (12):
Dexi1A01G0016830 Dexi1B01G0015780 Dexi2A01G0014630 Dexi2A01G0014640 Dexi2A01G0014650 Dexi2B01G0013630 Dexi2B01G0013640 Dexi2B01G0013650 Dexi6A01G0007310 Dexi7A01G0006450 Dexi9A01G0011870 Dexi9B01G0016450
